# Akap7
Organism: Rattus norvegicus (translated from human by orthology)
Evidence: text mining, prediction, high-throughput screens or automatic expansion of pathway diagrams; not curated as such by hand
Identifier: A0A8I5ZX86

Text-mined or predicted regulation:
- A0A0G2JSI8 regulates transcription of Akap7 [HTRIdb, ReMap, DoRothEA confidence D; PMID 20610535]
- Transcription factors without a cited paper, each regulates transcription of Akap7: A0A8I5ZMQ8, A6KC47, Ets1, Fos, Foxa1, Gata2, Gata3, Hnf4a, Runx1, Spi1, Tfap2c [PAZAR, DoRothEA confidence D]; A6HID6, A6ILF7, A6K7B1, Cebpb, Foxp1, Kmt2a, Mbd1, Otx2 [ReMap, DoRothEA confidence D]; Onecut1 [JASPAR, ReMap, DoRothEA confidence C]